Fatty acid biosynthesis - Nitratifractor salsuginis
KEGG pathway nsa00061
Organism: Nitratifractor salsuginis (Prokaryotes > Bacteria > Campylobacterota > Nitratifractor)
Derived from the reference map by orthology, which does not show that the pathway is active here.
Class: Metabolism > Lipid metabolism

Fatty acid biosynthesis, elongation (module M00083, complete in this genome)
Step 1: Acetyl-[acyl-carrier protein] + Malonyl-[acyl-carrier protein] => Acetoacetyl-[acp]. Acetyl-[acyl-carrier protein] + Malonyl-[acyl-carrier protein] <=> Acetoacetyl-[acp] + CO2 + Acyl-carrier protein (R04355, EC 2.3.1.179). Catalysed by 3-oxoacyl-[acyl-carrier-protein] synthase II: Nitsa_0524.
Step 2: Acetoacetyl-[acp] <=> (3R)-3-Hydroxybutanoyl-[acyl-carrier protein]. (3R)-3-Hydroxybutanoyl-[acyl-carrier protein] + NADP+ <=> Acetoacetyl-[acp] + NADPH + H+ (R04533, EC 1.1.1.100). Catalysed by 3-oxoacyl-[acyl-carrier protein] reductase: Nitsa_0489.
Step 3: (3R)-3-Hydroxybutanoyl-[acyl-carrier protein] <=> But-2-enoyl-[acyl-carrier protein]. (3R)-3-Hydroxybutanoyl-[acyl-carrier protein] <=> But-2-enoyl-[acyl-carrier protein] + H2O (R04428, EC 4.2.1.59). Catalysed by 3-hydroxyacyl-[acyl-carrier-protein] dehydratase: Nitsa_1217.
Step 4: But-2-enoyl-[acyl-carrier protein] <=> Butyryl-[acp]. Butyryl-[acp] + NAD+ <=> But-2-enoyl-[acyl-carrier protein] + NADH + H+ (R04429, EC 1.3.1.9). Catalysed by enoyl-[acyl-carrier protein] reductase I: Nitsa_1135. Alternatively: Butyryl-[acp] + NADP+ <=> But-2-enoyl-[acyl-carrier protein] + NADPH + H+ (R04430, EC 1.3.1.10). Catalysed by enoyl-[acyl-carrier protein] reductase I: Nitsa_1135.
Step 5: Butyryl-[acp] + Malonyl-[acyl-carrier protein] => 3-Oxohexanoyl-[acp]. Butyryl-[acp] + Malonyl-[acyl-carrier protein] <=> 3-Oxohexanoyl-[acp] + CO2 + Acyl-carrier protein (R04952, EC 2.3.1.179). Catalysed by 3-oxoacyl-[acyl-carrier-protein] synthase II: Nitsa_0524.
Step 6: 3-Oxohexanoyl-[acp] <=> (3R)-3-Hydroxyhexanoyl-[acyl-carrier protein]. (3R)-3-Hydroxyhexanoyl-[acyl-carrier protein] + NADP+ <=> 3-Oxohexanoyl-[acp] + NADPH + H+ (R04953, EC 1.1.1.100). Catalysed by 3-oxoacyl-[acyl-carrier protein] reductase: Nitsa_0489.
Step 7: (3R)-3-Hydroxyhexanoyl-[acyl-carrier protein] <=> trans-Hex-2-enoyl-[acp]. (3R)-3-Hydroxyhexanoyl-[acyl-carrier protein] <=> trans-Hex-2-enoyl-[acp] + H2O (R04954, EC 4.2.1.59). Catalysed by 3-hydroxyacyl-[acyl-carrier-protein] dehydratase: Nitsa_1217.
Step 8: trans-Hex-2-enoyl-[acp] <=> Hexanoyl-[acp]. Hexanoyl-[acp] + NAD+ <=> trans-Hex-2-enoyl-[acp] + NADH + H+ (R04955, EC 1.3.1.9). Catalysed by enoyl-[acyl-carrier protein] reductase I: Nitsa_1135. Alternatively: Hexanoyl-[acp] + NADP+ <=> trans-Hex-2-enoyl-[acp] + NADPH + H+ (R04956, EC 1.3.1.10). Catalysed by enoyl-[acyl-carrier protein] reductase I: Nitsa_1135.
Step 9: Hexanoyl-[acp] + Malonyl-[acyl-carrier protein] => 3-Oxooctanoyl-[acp]. Hexanoyl-[acp] + Malonyl-[acyl-carrier protein] <=> 3-Oxooctanoyl-[acp] + CO2 + Acyl-carrier protein (R04957, EC 2.3.1.179). Catalysed by 3-oxoacyl-[acyl-carrier-protein] synthase II: Nitsa_0524.
Step 10: 3-Oxooctanoyl-[acp] <=> (3R)-3-Hydroxyoctanoyl-[acyl-carrier protein]. (3R)-3-Hydroxyoctanoyl-[acyl-carrier protein] + NADP+ <=> 3-Oxooctanoyl-[acp] + NADPH + H+ (R04536, EC 1.1.1.100). Catalysed by 3-oxoacyl-[acyl-carrier protein] reductase: Nitsa_0489.
Step 11: (3R)-3-Hydroxyoctanoyl-[acyl-carrier protein] <=> trans-Oct-2-enoyl-[acp]. (3R)-3-Hydroxyoctanoyl-[acyl-carrier protein] <=> trans-Oct-2-enoyl-[acp] + H2O (R04537, EC 4.2.1.59). Catalysed by 3-hydroxyacyl-[acyl-carrier-protein] dehydratase: Nitsa_1217.
Step 12: trans-Oct-2-enoyl-[acp] <=> Octanoyl-[acp]. Octanoyl-[acp] + NAD+ <=> trans-Oct-2-enoyl-[acp] + NADH + H+ (R04958, EC 1.3.1.9). Catalysed by enoyl-[acyl-carrier protein] reductase I: Nitsa_1135. Alternatively: Octanoyl-[acp] + NADP+ <=> trans-Oct-2-enoyl-[acp] + NADPH + H+ (R04959, EC 1.3.1.10). Catalysed by enoyl-[acyl-carrier protein] reductase I: Nitsa_1135.
Step 13: Octanoyl-[acp] + Malonyl-[acyl-carrier protein] => 3-Oxodecanoyl-[acp]. Octanoyl-[acp] + Malonyl-[acyl-carrier protein] <=> 3-Oxodecanoyl-[acp] + CO2 + Acyl-carrier protein (R04960, EC 2.3.1.179). Catalysed by 3-oxoacyl-[acyl-carrier-protein] synthase II: Nitsa_0524.
Step 14: 3-Oxodecanoyl-[acp] <=> (3R)-3-Hydroxydecanoyl-[acyl-carrier protein]. (3R)-3-Hydroxydecanoyl-[acyl-carrier protein] + NADP+ <=> 3-Oxodecanoyl-[acp] + NADPH (R04534, EC 1.1.1.100). Catalysed by 3-oxoacyl-[acyl-carrier protein] reductase: Nitsa_0489.
Step 15: (3R)-3-Hydroxydecanoyl-[acyl-carrier protein] <=> trans-Dec-2-enoyl-[acp]. (3R)-3-Hydroxydecanoyl-[acyl-carrier protein] <=> trans-Dec-2-enoyl-[acp] + H2O (R04535, EC 4.2.1.59). Catalysed by 3-hydroxyacyl-[acyl-carrier-protein] dehydratase: Nitsa_1217.
Step 16: trans-Dec-2-enoyl-[acp] <=> Decanoyl-[acp]. Decanoyl-[acp] + NAD+ <=> trans-Dec-2-enoyl-[acp] + NADH + H+ (R04961, EC 1.3.1.9). Catalysed by enoyl-[acyl-carrier protein] reductase I: Nitsa_1135. Alternatively: Decanoyl-[acp] + NADP+ <=> trans-Dec-2-enoyl-[acp] + NADPH + H+ (R04962, EC 1.3.1.10). Catalysed by enoyl-[acyl-carrier protein] reductase I: Nitsa_1135.
Step 17: Decanoyl-[acp] + Malonyl-[acyl-carrier protein] => 3-Oxododecanoyl-[acp]. Decanoyl-[acp] + Malonyl-[acyl-carrier protein] <=> 3-Oxododecanoyl-[acp] + CO2 + Acyl-carrier protein (R04963, EC 2.3.1.179). Catalysed by 3-oxoacyl-[acyl-carrier-protein] synthase II: Nitsa_0524.
Step 18: 3-Oxododecanoyl-[acp] <=> (3R)-3-Hydroxydodecanoyl-[acyl-carrier protein]. (3R)-3-Hydroxydodecanoyl-[acyl-carrier protein] + NADP+ <=> 3-Oxododecanoyl-[acp] + NADPH + H+ (R04964, EC 1.1.1.100). Catalysed by 3-oxoacyl-[acyl-carrier protein] reductase: Nitsa_0489.
Step 19: (3R)-3-Hydroxydodecanoyl-[acyl-carrier protein] <=> trans-Dodec-2-enoyl-[acp]. (3R)-3-Hydroxydodecanoyl-[acyl-carrier protein] <=> trans-Dodec-2-enoyl-[acp] + H2O (R04965, EC 4.2.1.59). Catalysed by 3-hydroxyacyl-[acyl-carrier-protein] dehydratase: Nitsa_1217.
Step 20: trans-Dodec-2-enoyl-[acp] <=> Dodecanoyl-[acyl-carrier protein]. Dodecanoyl-[acyl-carrier protein] + NAD+ <=> trans-Dodec-2-enoyl-[acp] + NADH + H+ (R04724, EC 1.3.1.9). Catalysed by enoyl-[acyl-carrier protein] reductase I: Nitsa_1135. Alternatively: Dodecanoyl-[acyl-carrier protein] + NADP+ <=> trans-Dodec-2-enoyl-[acp] + NADPH + H+ (R04725, EC 1.3.1.10). Catalysed by enoyl-[acyl-carrier protein] reductase I: Nitsa_1135.
Step 21: Dodecanoyl-[acyl-carrier protein] + Malonyl-[acyl-carrier protein] => 3-Oxotetradecanoyl-[acp]. Dodecanoyl-[acyl-carrier protein] + Malonyl-[acyl-carrier protein] <=> 3-Oxotetradecanoyl-[acp] + CO2 + Acyl-carrier protein (R04726, EC 2.3.1.179). Catalysed by 3-oxoacyl-[acyl-carrier-protein] synthase II: Nitsa_0524.
Step 22: 3-Oxotetradecanoyl-[acp] <=> (3R)-3-Hydroxytetradecanoyl-[acyl-carrier protein]. (3R)-3-Hydroxytetradecanoyl-[acyl-carrier protein] + NADP+ <=> 3-Oxotetradecanoyl-[acp] + NADPH + H+ (R04566, EC 1.1.1.100). Catalysed by 3-oxoacyl-[acyl-carrier protein] reductase: Nitsa_0489.
Step 23: (3R)-3-Hydroxytetradecanoyl-[acyl-carrier protein] <=> trans-Tetradec-2-enoyl-[acp]. (3R)-3-Hydroxytetradecanoyl-[acyl-carrier protein] <=> trans-Tetradec-2-enoyl-[acp] + H2O (R04568, EC 4.2.1.59). Catalysed by 3-hydroxyacyl-[acyl-carrier-protein] dehydratase: Nitsa_1217.
Step 24: trans-Tetradec-2-enoyl-[acp] <=> Tetradecanoyl-[acp]. Tetradecanoyl-[acp] + NAD+ <=> trans-Tetradec-2-enoyl-[acp] + NADH + H+ (R04966, EC 1.3.1.9). Catalysed by enoyl-[acyl-carrier protein] reductase I: Nitsa_1135. Alternatively: Tetradecanoyl-[acp] + NADP+ <=> trans-Tetradec-2-enoyl-[acp] + NADPH + H+ (R04967, EC 1.3.1.10). Catalysed by enoyl-[acyl-carrier protein] reductase I: Nitsa_1135.
Step 25: Tetradecanoyl-[acp] + Malonyl-[acyl-carrier protein] => 3-Oxohexadecanoyl-[acp]. Tetradecanoyl-[acp] + Malonyl-[acyl-carrier protein] <=> 3-Oxohexadecanoyl-[acp] + CO2 + Acyl-carrier protein (R04968, EC 2.3.1.179). Catalysed by 3-oxoacyl-[acyl-carrier-protein] synthase II: Nitsa_0524.
Step 26: 3-Oxohexadecanoyl-[acp] <=> (3R)-3-Hydroxypalmitoyl-[acyl-carrier protein]. (3R)-3-Hydroxypalmitoyl-[acyl-carrier protein] + NADP+ <=> 3-Oxohexadecanoyl-[acp] + NADPH + H+ (R04543, EC 1.1.1.100). Catalysed by 3-oxoacyl-[acyl-carrier protein] reductase: Nitsa_0489.
Step 27: (3R)-3-Hydroxypalmitoyl-[acyl-carrier protein] <=> trans-Hexadec-2-enoyl-[acp]. (3R)-3-Hydroxypalmitoyl-[acyl-carrier protein] <=> trans-Hexadec-2-enoyl-[acp] + H2O (R04544, EC 4.2.1.59). Catalysed by 3-hydroxyacyl-[acyl-carrier-protein] dehydratase: Nitsa_1217.
Step 28: trans-Hexadec-2-enoyl-[acp] <=> Hexadecanoyl-[acp]. Hexadecanoyl-[acp] + NAD+ <=> trans-Hexadec-2-enoyl-[acp] + NADH + H+ (R04969, EC 1.3.1.9). Catalysed by enoyl-[acyl-carrier protein] reductase I: Nitsa_1135. Alternatively: Hexadecanoyl-[acp] + NADP+ <=> trans-Hexadec-2-enoyl-[acp] + NADPH + H+ (R04970, EC 1.3.1.10). Catalysed by enoyl-[acyl-carrier protein] reductase I: Nitsa_1135.

Fatty acid biosynthesis, initiation (module M00082, complete in this genome)
Step 1: Acetyl-CoA <=> Malonyl-CoA. ATP + Acetyl-CoA + HCO3- <=> ADP + Orthophosphate + Malonyl-CoA (R00742, EC 6.4.1.2). Catalysed by acetyl-CoA carboxylase, biotin carboxylase subunit: Nitsa_2000; acetyl-CoA carboxylase carboxyl transferase subunit alpha: Nitsa_0525; acetyl-CoA carboxylase carboxyl transferase subunit beta: Nitsa_1029; acetyl-CoA carboxylase biotin carboxyl carrier protein: Nitsa_2001.
Step 2: Malonyl-CoA => Malonyl-[acyl-carrier protein]. Malonyl-CoA + Acyl-carrier protein <=> CoA + Malonyl-[acyl-carrier protein] (R01626, EC 2.3.1.39). Catalysed by [acyl-carrier-protein] S-malonyltransferase: Nitsa_0795.
Step 3: From the substrate of step 1: Acetyl-CoA => Acetyl-[acyl-carrier protein]. Reaction R01624. No gene is listed for this step.
Step 4: Acetyl-[acyl-carrier protein] + Malonyl-[acyl-carrier protein] => Acetoacetyl-[acp]. Reaction R04355 (Nitsa_0524), as in step 1 of module M00083.
* Alternative to steps 3-4: Acetyl-CoA + Malonyl-[acyl-carrier protein] => Acetoacetyl-[acp]. Acetyl-CoA + Malonyl-[acyl-carrier protein] <=> Acetoacetyl-[acp] + CoA + CO2 (R10707, EC 2.3.1.180). Catalysed by 3-oxoacyl-[acyl-carrier-protein] synthase III: Nitsa_0304.

Further reactions
* Hexadecanoic acid => Palmitoyl-CoA. ATP + Hexadecanoic acid + CoA <=> AMP + Palmitoyl-CoA + Diphosphate (R01280, EC 6.2.1.3). Catalysed by long-chain-fatty-acid---CoA ligase: Nitsa_2016.
* Acyl-[acyl-carrier protein] + Malonyl-[acyl-carrier protein] => 3-Oxoacyl-[acyl-carrier protein]. Acyl-[acyl-carrier protein] + Malonyl-[acyl-carrier protein] <=> 3-Oxoacyl-[acyl-carrier protein] + CO2 + Acyl-carrier protein (R02768, EC 2.3.1.179). Catalysed by 3-oxoacyl-[acyl-carrier-protein] synthase II: Nitsa_0524.
* 3-Oxoacyl-[acyl-carrier protein] <=> (3R)-3-Hydroxyacyl-[acyl-carrier protein]. (3R)-3-Hydroxyacyl-[acyl-carrier protein] + NADP+ <=> 3-Oxoacyl-[acyl-carrier protein] + NADPH + H+ (R02767, EC 1.1.1.100). Catalysed by 3-oxoacyl-[acyl-carrier protein] reductase: Nitsa_0489.
* (3R)-3-Hydroxyacyl-[acyl-carrier protein] <=> trans-2,3-Dehydroacyl-[acyl-carrier protein]. (3R)-3-Hydroxyacyl-[acyl-carrier protein] <=> trans-2,3-Dehydroacyl-[acyl-carrier protein] + H2O (R10208, EC 4.2.1.59). Catalysed by 3-hydroxyacyl-[acyl-carrier-protein] dehydratase: Nitsa_1217.
* trans-2,3-Dehydroacyl-[acyl-carrier protein] <=> Acyl-[acyl-carrier protein]. Acyl-[acyl-carrier protein] + NAD+ <=> trans-2,3-Dehydroacyl-[acyl-carrier protein] + NADH + H+ (R01403, EC 1.3.1.9). Catalysed by enoyl-[acyl-carrier protein] reductase I: Nitsa_1135.
* trans-2,3-Dehydroacyl-[acyl-carrier protein] <=> Acyl-[acyl-carrier protein]. Acyl-[acyl-carrier protein] + NADP+ <=> trans-2,3-Dehydroacyl-[acyl-carrier protein] + NADPH + H+ (R01404, EC 1.3.1.10). Catalysed by enoyl-[acyl-carrier protein] reductase I: Nitsa_1135.
* Hexadecanoyl-[acp] + Malonyl-[acyl-carrier protein] => 3-Oxostearoyl-[acp]. Hexadecanoyl-[acp] + Malonyl-[acyl-carrier protein] <=> 3-Oxostearoyl-[acp] + Acyl-carrier protein + CO2 (R07762, EC 2.3.1.179). Catalysed by 3-oxoacyl-[acyl-carrier-protein] synthase II: Nitsa_0524.
* 3-Oxostearoyl-[acp] <=> (3R)-3-Hydroxyoctadecanoyl-[acyl-carrier protein]. 3-Oxostearoyl-[acp] + NADPH + H+ <=> (3R)-3-Hydroxyoctadecanoyl-[acyl-carrier protein] + NADP+ (R07763, EC 1.1.1.100). Catalysed by 3-oxoacyl-[acyl-carrier protein] reductase: Nitsa_0489.
* (3R)-3-Hydroxyoctadecanoyl-[acyl-carrier protein] <=> (2E)-Octadecenoyl-[acp]. (3R)-3-Hydroxyoctadecanoyl-[acyl-carrier protein] <=> (2E)-Octadecenoyl-[acp] + H2O (R07764, EC 2.3.1.-, 4.2.1.-). Catalysed by 3-hydroxyacyl-[acyl-carrier-protein] dehydratase: Nitsa_1217.
* (2E)-Octadecenoyl-[acp] <=> Octadecanoyl-[acyl-carrier protein]. (2E)-Octadecenoyl-[acp] + NADH + H+ <=> Octadecanoyl-[acyl-carrier protein] + NAD+ (R07765, EC 1.3.1.9). Catalysed by enoyl-[acyl-carrier protein] reductase I: Nitsa_1135.
* Long-chain fatty acid => Long-chain acyl-CoA. ATP + Long-chain fatty acid + CoA <=> AMP + Diphosphate + Long-chain acyl-CoA (R00390, EC 6.2.1.3). Catalysed by long-chain-fatty-acid---CoA ligase: Nitsa_2016.

Compounds on the reference map, across all species
Acetyl-CoA; Malonyl-CoA; Palmitoyl-CoA; Acyl-[acyl-carrier protein]; Acyl-carrier protein; Hexadecanoic acid; Malonate; Long-chain fatty acid; 3-Oxoacyl-[acyl-carrier protein]; trans-2,3-Dehydroacyl-[acyl-carrier protein]; (9Z)-Octadecenoic acid; Oleoyl-[acyl-carrier protein]; Malonyl-[acyl-carrier protein]; (3R)-3-Hydroxyacyl-[acyl-carrier protein]; Octadecanoic acid; Decanoic acid; Dodecanoic acid; Long-chain acyl-CoA; Acetyl-[acyl-carrier protein]; Octadecanoyl-[acyl-carrier protein]; cis-Dec-3-enoyl-[acp]; But-2-enoyl-[acyl-carrier protein]; (3R)-3-Hydroxybutanoyl-[acyl-carrier protein]; (3R)-3-Hydroxydecanoyl-[acyl-carrier protein]; (3R)-3-Hydroxyoctanoyl-[acyl-carrier protein]; (3R)-3-Hydroxypalmitoyl-[acyl-carrier protein]; (3R)-3-Hydroxytetradecanoyl-[acyl-carrier protein]; Dodecanoyl-[acyl-carrier protein]; Acetoacetyl-[acp]; Butyryl-[acp]; 3-Oxohexanoyl-[acp]; (3R)-3-Hydroxyhexanoyl-[acyl-carrier protein]; trans-Hex-2-enoyl-[acp]; Hexanoyl-[acp]; 3-Oxooctanoyl-[acp]; trans-Oct-2-enoyl-[acp]; Octanoyl-[acp]; 3-Oxodecanoyl-[acp]; trans-Dec-2-enoyl-[acp]; Decanoyl-[acp]; 3-Oxododecanoyl-[acp]; (3R)-3-Hydroxydodecanoyl-[acyl-carrier protein]; trans-Dodec-2-enoyl-[acp]; 3-Oxotetradecanoyl-[acp]; trans-Tetradec-2-enoyl-[acp]; Tetradecanoyl-[acp]; 3-Oxohexadecanoyl-[acp]; trans-Hexadec-2-enoyl-[acp]; Hexadecanoyl-[acp]; Octanoic acid; Tetradecanoic acid; (9Z)-Hexadecenoic acid; 3-Oxostearoyl-[acp]; (3R)-3-Hydroxyoctadecanoyl-[acyl-carrier protein]; (2E)-Octadecenoyl-[acp]; Hexadecenoyl-[acyl-carrier protein]; Long-chain acyl-[acyl-carrier protein]; n-7 Unsaturated acyl-[acyl-carrier protein]

Modules complete in this genome
* beta-Oxidation, acyl-CoA synthesis (M00086)
* Fatty acid biosynthesis, initiation (M00082)
* Fatty acid biosynthesis, elongation (M00083)

Related pathways
* Citrate cycle (TCA cycle); Fatty acid degradation; Mycolic acid biosynthesis; beta-Alanine metabolism; Glycerolipid metabolism; Glycerophospholipid metabolism; Pyruvate metabolism; Lipoic acid metabolism
